MapMan bin: Lipid metabolism > sphingolipid biosynthesis > ceramide synthase (LOH)
Species: Chlamydomonas reinhardtii
Database: MapMan bin assignment (PLAZA 5.0)
Identifier: 5.4.6
Parent bin: Lipid metabolism > sphingolipid biosynthesis

Genes assigned to this bin (6):
- CHLRE_12g514000v5 (uncharacterized protein)
- CHLRE_12g504050v5 (uncharacterized protein)
- CHLRE_12g514300v5 (uncharacterized protein)
- CHLRE_09g400516v5 (uncharacterized protein)
- CHLRE_17g726400v5 (uncharacterized protein)
- CHLRE_09g401100v5 (uncharacterized protein)
